Clusters of the STRING functional association network
Organism: Pichia membranifaciens NRRL Y-2026
Each line gives the genes, then the name.

PICMEDRAFT_74018, PICMEDRAFT_33153, PICMEDRAFT_47464, PICMEDRAFT_56784, PICMEDRAFT_9257, PICMEDRAFT_30099, PICMEDRAFT_20144 -> Intra-Golgi traffic, and Positive regulation of SNARE complex assembly
PICMEDRAFT_74006, PICMEDRAFT_16424, PICMEDRAFT_16732, PICMEDRAFT_71477, PICMEDRAFT_14307 -> Retrograde vesicle-mediated transport, Golgi to endoplasmic reticulum
PICMEDRAFT_74731, PICMEDRAFT_74068, PICMEDRAFT_54123, PICMEDRAFT_72822, PICMEDRAFT_16681, PICMEDRAFT_16228, PICMEDRAFT_31112, PICMEDRAFT_33237, PICMEDRAFT_47648, PICMEDRAFT_70333, PICMEDRAFT_57208, PICMEDRAFT_14531 -> COPI vesicle coat, and VxPx cargo-targeting to cilium
PICMEDRAFT_74731, PICMEDRAFT_54123, PICMEDRAFT_72822, PICMEDRAFT_16228, PICMEDRAFT_47648, PICMEDRAFT_70333, PICMEDRAFT_57208 -> COPI vesicle coat
PICMEDRAFT_37297, PICMEDRAFT_17792, PICMEDRAFT_16419, PICMEDRAFT_71227, PICMEDRAFT_71338, PICMEDRAFT_27781, PICMEDRAFT_71680, PICMEDRAFT_15660, PICMEDRAFT_19863, PICMEDRAFT_30629, PICMEDRAFT_11090, PICMEDRAFT_13923, PICMEDRAFT_14246, PICMEDRAFT_14323, PICMEDRAFT_70650 -> Cargo concentration in the ER, and COPII-coated vesicle budding
PICMEDRAFT_37297, PICMEDRAFT_16419, PICMEDRAFT_71227, PICMEDRAFT_71338, PICMEDRAFT_27781, PICMEDRAFT_15660, PICMEDRAFT_19863, PICMEDRAFT_13923, PICMEDRAFT_14246, PICMEDRAFT_14323 -> COPII vesicle coat, and Vesicle targeting, to, from or within Golgi
PICMEDRAFT_37297, PICMEDRAFT_15660, PICMEDRAFT_19863, PICMEDRAFT_13923, PICMEDRAFT_14323 -> COPII vesicle coat
PICMEDRAFT_58958, PICMEDRAFT_25761, PICMEDRAFT_22878, PICMEDRAFT_39466, PICMEDRAFT_71073 -> VEGFR2 mediated cell proliferation, and RSK activation
PICMEDRAFT_55112, PICMEDRAFT_22184, PICMEDRAFT_73407, PICMEDRAFT_73463, PICMEDRAFT_16552, PICMEDRAFT_31937, PICMEDRAFT_71616, PICMEDRAFT_122937, PICMEDRAFT_31347 -> TRAPP complex
PICMEDRAFT_19393, PICMEDRAFT_19292, PICMEDRAFT_56077, PICMEDRAFT_74724, PICMEDRAFT_18367, PICMEDRAFT_18196, PICMEDRAFT_74986, PICMEDRAFT_36159, PICMEDRAFT_74885, PICMEDRAFT_17578, PICMEDRAFT_166706, PICMEDRAFT_60500, PICMEDRAFT_59972, PICMEDRAFT_73978, PICMEDRAFT_17770, PICMEDRAFT_74156, PICMEDRAFT_13473, PICMEDRAFT_16901, PICMEDRAFT_16962, PICMEDRAFT_17002, PICMEDRAFT_73912, PICMEDRAFT_34464, PICMEDRAFT_17228, PICMEDRAFT_34744, PICMEDRAFT_16315, PICMEDRAFT_72561, PICMEDRAFT_12465, PICMEDRAFT_17090, PICMEDRAFT_27547, PICMEDRAFT_33204, PICMEDRAFT_72789, PICMEDRAFT_17239, PICMEDRAFT_16774, PICMEDRAFT_71179, PICMEDRAFT_107851, PICMEDRAFT_71290, PICMEDRAFT_71359, PICMEDRAFT_71412, PICMEDRAFT_32519, PICMEDRAFT_15579, PICMEDRAFT_71799, PICMEDRAFT_71935, PICMEDRAFT_26414, PICMEDRAFT_11028, PICMEDRAFT_28731, PICMEDRAFT_70385, PICMEDRAFT_14313, PICMEDRAFT_14319, PICMEDRAFT_13940, PICMEDRAFT_70579, PICMEDRAFT_14768, PICMEDRAFT_9349, PICMEDRAFT_70776, PICMEDRAFT_14311, PICMEDRAFT_9998, PICMEDRAFT_57305, PICMEDRAFT_70858 -> Mixed, incl. Clathrin binding, and Phox homology
PICMEDRAFT_19393, PICMEDRAFT_18196, PICMEDRAFT_74986, PICMEDRAFT_36159, PICMEDRAFT_74885, PICMEDRAFT_166706, PICMEDRAFT_60500, PICMEDRAFT_59972, PICMEDRAFT_13473, PICMEDRAFT_16901, PICMEDRAFT_17002, PICMEDRAFT_73912, PICMEDRAFT_34464, PICMEDRAFT_17228, PICMEDRAFT_16315, PICMEDRAFT_72561, PICMEDRAFT_12465, PICMEDRAFT_33204, PICMEDRAFT_72789, PICMEDRAFT_71179, PICMEDRAFT_107851, PICMEDRAFT_71359, PICMEDRAFT_71412, PICMEDRAFT_32519, PICMEDRAFT_15579, PICMEDRAFT_71799, PICMEDRAFT_71935, PICMEDRAFT_26414, PICMEDRAFT_11028, PICMEDRAFT_28731, PICMEDRAFT_14313, PICMEDRAFT_14319, PICMEDRAFT_13940, PICMEDRAFT_70579, PICMEDRAFT_14768, PICMEDRAFT_9349, PICMEDRAFT_70776, PICMEDRAFT_9998, PICMEDRAFT_57305 -> Clathrin binding, and EF-hand domain pair
PICMEDRAFT_19393, PICMEDRAFT_18196, PICMEDRAFT_74986, PICMEDRAFT_36159, PICMEDRAFT_166706, PICMEDRAFT_60500, PICMEDRAFT_59972, PICMEDRAFT_13473, PICMEDRAFT_16901, PICMEDRAFT_73912, PICMEDRAFT_34464, PICMEDRAFT_17228, PICMEDRAFT_16315, PICMEDRAFT_72561, PICMEDRAFT_12465, PICMEDRAFT_72789, PICMEDRAFT_71179, PICMEDRAFT_107851, PICMEDRAFT_71359, PICMEDRAFT_71412, PICMEDRAFT_32519, PICMEDRAFT_15579, PICMEDRAFT_26414, PICMEDRAFT_11028, PICMEDRAFT_28731, PICMEDRAFT_14313, PICMEDRAFT_14319, PICMEDRAFT_13940, PICMEDRAFT_70579, PICMEDRAFT_14768, PICMEDRAFT_9349, PICMEDRAFT_70776, PICMEDRAFT_9998, PICMEDRAFT_57305 -> Mixed, incl. Clathrin binding, and EH domain
PICMEDRAFT_36159, PICMEDRAFT_166706, PICMEDRAFT_59972, PICMEDRAFT_13473, PICMEDRAFT_17228, PICMEDRAFT_72561, PICMEDRAFT_12465, PICMEDRAFT_72789, PICMEDRAFT_71412, PICMEDRAFT_32519, PICMEDRAFT_26414, PICMEDRAFT_11028, PICMEDRAFT_14319, PICMEDRAFT_13940, PICMEDRAFT_70776, PICMEDRAFT_9998, PICMEDRAFT_57305 -> Mixed, incl. Clathrin-coated pit, and EH domain
PICMEDRAFT_36159, PICMEDRAFT_166706, PICMEDRAFT_59972, PICMEDRAFT_17228, PICMEDRAFT_72561, PICMEDRAFT_72789, PICMEDRAFT_71412, PICMEDRAFT_26414, PICMEDRAFT_11028, PICMEDRAFT_14319, PICMEDRAFT_13940, PICMEDRAFT_9998 -> Clathrin-coated pit, and EH domain
PICMEDRAFT_166706, PICMEDRAFT_59972, PICMEDRAFT_17228, PICMEDRAFT_72561, PICMEDRAFT_72789, PICMEDRAFT_71412, PICMEDRAFT_26414 -> Clathrin-coated pit
PICMEDRAFT_18196, PICMEDRAFT_60500, PICMEDRAFT_16901, PICMEDRAFT_73912, PICMEDRAFT_34464, PICMEDRAFT_71179, PICMEDRAFT_107851, PICMEDRAFT_71359, PICMEDRAFT_15579, PICMEDRAFT_70579, PICMEDRAFT_9349 -> AP-type membrane coat adaptor complex, and Regulation of Apoptosis
PICMEDRAFT_18196, PICMEDRAFT_16901, PICMEDRAFT_71359, PICMEDRAFT_15579, PICMEDRAFT_70579 -> AP-1 adaptor complex
PICMEDRAFT_73760, PICMEDRAFT_18986, PICMEDRAFT_74468, PICMEDRAFT_17000, PICMEDRAFT_25537, PICMEDRAFT_72297, PICMEDRAFT_33343, PICMEDRAFT_59079, PICMEDRAFT_10085, PICMEDRAFT_16352, PICMEDRAFT_33782, PICMEDRAFT_32432, PICMEDRAFT_30783, PICMEDRAFT_30886, PICMEDRAFT_19829, PICMEDRAFT_70704, PICMEDRAFT_70889, PICMEDRAFT_70940 -> Mixed, incl. G protein-coupled receptor signaling pathway, and Extension to Ser/Thr-type protein kinases
PICMEDRAFT_19292, PICMEDRAFT_56077, PICMEDRAFT_18367, PICMEDRAFT_17578, PICMEDRAFT_73978, PICMEDRAFT_17770, PICMEDRAFT_74156, PICMEDRAFT_16962, PICMEDRAFT_34744, PICMEDRAFT_17090, PICMEDRAFT_27547, PICMEDRAFT_17239, PICMEDRAFT_16774, PICMEDRAFT_70385, PICMEDRAFT_14311, PICMEDRAFT_70858 -> Phox homology, and Retromer, cargo-selective complex
PICMEDRAFT_19292, PICMEDRAFT_56077, PICMEDRAFT_18367, PICMEDRAFT_73978, PICMEDRAFT_17770, PICMEDRAFT_74156, PICMEDRAFT_34744, PICMEDRAFT_17090, PICMEDRAFT_17239, PICMEDRAFT_16774, PICMEDRAFT_14311 -> Retromer complex, and Phox homology
PICMEDRAFT_18367, PICMEDRAFT_73978, PICMEDRAFT_74156, PICMEDRAFT_17239, PICMEDRAFT_14311 -> Retromer complex
PICMEDRAFT_73760, PICMEDRAFT_18986, PICMEDRAFT_16352, PICMEDRAFT_32432, PICMEDRAFT_30783, PICMEDRAFT_70940 -> PKA activation, and GDP binding
PICMEDRAFT_17578, PICMEDRAFT_16962, PICMEDRAFT_27547, PICMEDRAFT_70385, PICMEDRAFT_70858 -> Mixed, incl. Receptor, and GAT domain superfamily
PICMEDRAFT_19454, MDM10, PICMEDRAFT_21870, PICMEDRAFT_18162, PICMEDRAFT_17888, PICMEDRAFT_17597, PICMEDRAFT_16847, PICMEDRAFT_16767, MMM1, PICMEDRAFT_71285, PICMEDRAFT_27019 -> ERMES complex, and Mitochondrial fusion
PICMEDRAFT_19454, MDM10, PICMEDRAFT_21870, PICMEDRAFT_16847, PICMEDRAFT_16767, MMM1 -> ERMES complex
PICMEDRAFT_37702, PICMEDRAFT_17977, PICMEDRAFT_18465, PICMEDRAFT_26884, PICMEDRAFT_73733, PICMEDRAFT_17545, PICMEDRAFT_17656, PICMEDRAFT_17728, PICMEDRAFT_170610, PICMEDRAFT_35015, PICMEDRAFT_35309, PICMEDRAFT_73477, PICMEDRAFT_72306, PICMEDRAFT_72442, PICMEDRAFT_16267, PICMEDRAFT_16364, PICMEDRAFT_17219, PICMEDRAFT_16415, PICMEDRAFT_16279, PICMEDRAFT_71206, PICMEDRAFT_33013, PICMEDRAFT_11785, PICMEDRAFT_15290, PICMEDRAFT_15412, PICMEDRAFT_15449, PICMEDRAFT_71843, PICMEDRAFT_71423, PICMEDRAFT_15858, PICMEDRAFT_72135, PICMEDRAFT_16006, PICMEDRAFT_16017, PICMEDRAFT_120385, PICMEDRAFT_11131, PICMEDRAFT_31350, PICMEDRAFT_70142, PICMEDRAFT_84444, PICMEDRAFT_22454, PICMEDRAFT_29031, PICMEDRAFT_70111, PICMEDRAFT_29304, PICMEDRAFT_70942, PICMEDRAFT_70672, PICMEDRAFT_71060, PICMEDRAFT_70831, PICMEDRAFT_14938 -> Actin cytoskeleton, and Chitin biosynthetic process
PICMEDRAFT_37702, PICMEDRAFT_18465, PICMEDRAFT_73733, PICMEDRAFT_17545, PICMEDRAFT_17656, PICMEDRAFT_17728, PICMEDRAFT_170610, PICMEDRAFT_35015, PICMEDRAFT_35309, PICMEDRAFT_72306, PICMEDRAFT_72442, PICMEDRAFT_16267, PICMEDRAFT_17219, PICMEDRAFT_16415, PICMEDRAFT_16279, PICMEDRAFT_71206, PICMEDRAFT_11785, PICMEDRAFT_15290, PICMEDRAFT_15412, PICMEDRAFT_71843, PICMEDRAFT_71423, PICMEDRAFT_15858, PICMEDRAFT_72135, PICMEDRAFT_16006, PICMEDRAFT_11131, PICMEDRAFT_31350, PICMEDRAFT_70142, PICMEDRAFT_22454, PICMEDRAFT_29031, PICMEDRAFT_70111, PICMEDRAFT_70672, PICMEDRAFT_71060, PICMEDRAFT_70831, PICMEDRAFT_14938 -> Actin cortical patch, and Actin-binding
PICMEDRAFT_37702, PICMEDRAFT_18465, PICMEDRAFT_17545, PICMEDRAFT_170610, PICMEDRAFT_35015, PICMEDRAFT_35309, PICMEDRAFT_72306, PICMEDRAFT_72442, PICMEDRAFT_16267, PICMEDRAFT_16415, PICMEDRAFT_16279, PICMEDRAFT_71206, PICMEDRAFT_11785, PICMEDRAFT_15858, PICMEDRAFT_72135, PICMEDRAFT_16006, PICMEDRAFT_31350, PICMEDRAFT_70142, PICMEDRAFT_29031, PICMEDRAFT_70111, PICMEDRAFT_70672, PICMEDRAFT_71060 -> RHO GTPases Activate WASPs and WAVEs, and Actin filament depolymerization
PICMEDRAFT_18465, PICMEDRAFT_35015, PICMEDRAFT_16267, PICMEDRAFT_16415, PICMEDRAFT_16279, PICMEDRAFT_11785, PICMEDRAFT_15858, PICMEDRAFT_72135, PICMEDRAFT_16006, PICMEDRAFT_31350, PICMEDRAFT_70142, PICMEDRAFT_70111, PICMEDRAFT_71060 -> RHO GTPases Activate WASPs and WAVEs, and Myosin
PICMEDRAFT_16279, PICMEDRAFT_16006, PICMEDRAFT_31350, PICMEDRAFT_70111, PICMEDRAFT_71060 -> Arp2/3 protein complex
PICMEDRAFT_17545, PICMEDRAFT_72306, PICMEDRAFT_72442, PICMEDRAFT_71206, PICMEDRAFT_70672 -> Actin filament depolymerization, and Sequestering of actin monomers
PICMEDRAFT_17219, PICMEDRAFT_15290, PICMEDRAFT_71843, PICMEDRAFT_22454, PICMEDRAFT_70831 -> BAR domain, and Actin filament capping
PICMEDRAFT_17977, PICMEDRAFT_73477, PICMEDRAFT_33013, PICMEDRAFT_15449, PICMEDRAFT_16017, PICMEDRAFT_84444, PICMEDRAFT_29304, PICMEDRAFT_70942 -> HICS complex, and Chitin synthase
PICMEDRAFT_74713, PICMEDRAFT_36991, PICMEDRAFT_36007, PICMEDRAFT_18288, PICMEDRAFT_74122, PICMEDRAFT_25035, PICMEDRAFT_154562, PICMEDRAFT_74439, PICMEDRAFT_17027, PICMEDRAFT_19774, PICMEDRAFT_16138, PICMEDRAFT_26526, PICMEDRAFT_70129, PICMEDRAFT_14064, PICMEDRAFT_70782, PICMEDRAFT_9712, PICMEDRAFT_57586 -> Phosphatidylinositol dephosphorylation, and PAS complex
PICMEDRAFT_36991, PICMEDRAFT_36007, PICMEDRAFT_18288, PICMEDRAFT_74122, PICMEDRAFT_74439, PICMEDRAFT_19774, PICMEDRAFT_16138, PICMEDRAFT_70129, PICMEDRAFT_14064, PICMEDRAFT_57586 -> Phosphatidylinositol dephosphorylation, and 1-phosphatidylinositol 4-kinase activity
PICMEDRAFT_36991, PICMEDRAFT_74439, PICMEDRAFT_19774, PICMEDRAFT_16138, PICMEDRAFT_57586 -> SAC domain, and 1-phosphatidylinositol 4-kinase activity
PICMEDRAFT_74818, PICMEDRAFT_12092, PICMEDRAFT_15883, PICMEDRAFT_14394, PICMEDRAFT_14939 -> GPN-loop GTPase, and Protein import into nucleus
PICMEDRAFT_18492, PICMEDRAFT_79130, PICMEDRAFT_25041, PICMEDRAFT_17197, PICMEDRAFT_73191, PICMEDRAFT_72637, PICMEDRAFT_59067, PICMEDRAFT_11950, PICMEDRAFT_15496, PICMEDRAFT_119196, PICMEDRAFT_62801, PICMEDRAFT_22168, PICMEDRAFT_14375, PICMEDRAFT_70774 -> Septin, and Transcription export complex 2
PICMEDRAFT_18492, PICMEDRAFT_25041, PICMEDRAFT_17197, PICMEDRAFT_73191, PICMEDRAFT_70774 -> Septin
PICMEDRAFT_33343, PICMEDRAFT_59079, PICMEDRAFT_10085, PICMEDRAFT_30886, PICMEDRAFT_19829, PICMEDRAFT_70889 -> GTPase complex, and RGS domain
